A KEGG organism pathway
Organism: Fomitiporia mediterranea (Eukaryotes > Fungi > Basidiomycetes > Agaricomycetes)
Projected from a reference pathway through KEGG orthologs, so not all of it need apply to this organism.

Reaction sequence 1 (genes listed for only part of it)
1. L-Leucine <=> 4-Methyl-2-oxopentanoate. L-Leucine + 2-Oxoglutarate <=> 4-Methyl-2-oxopentanoate + L-Glutamate (R01090, EC 2.6.1.42). Catalysed by branched-chain amino acid aminotransferase: FOMMEDRAFT_140109, FOMMEDRAFT_146435.
2. 4-Methyl-2-oxopentanoate + Enzyme N6-(lipoyl)lysine => [Dihydrolipoyllysine-residue (2-methylpropanoyl)transferase] S-(3-methylbutanoyl)dihydrolipoyllysine. 4-Methyl-2-oxopentanoate + Thiamin diphosphate <=> 3-Methyl-1-hydroxybutyl-ThPP + CO2 (R07601, EC 1.2.4.4). Catalysed by 2-oxoisovalerate dehydrogenase E1 component subunit alpha: FOMMEDRAFT_23980; 2-oxoisovalerate dehydrogenase E1 component subunit beta: FOMMEDRAFT_157491. Then: 3-Methyl-1-hydroxybutyl-ThPP + Enzyme N6-(lipoyl)lysine <=> [Dihydrolipoyllysine-residue (2-methylpropanoyl)transferase] S-(3-methylbutanoyl)dihydrolipoyllysine + Thiamin diphosphate (R07602, EC 1.2.4.4). Catalysed by 2-oxoisovalerate dehydrogenase E1 component subunit alpha: FOMMEDRAFT_23980; 2-oxoisovalerate dehydrogenase E1 component subunit beta: FOMMEDRAFT_157491.
3. [Dihydrolipoyllysine-residue (2-methylpropanoyl)transferase] S-(3-methylbutanoyl)dihydrolipoyllysine => 3-Methylbutanoyl-CoA + Enzyme N6-(dihydrolipoyl)lysine. 3-Methylbutanoyl-CoA + Enzyme N6-(dihydrolipoyl)lysine <=> CoA + [Dihydrolipoyllysine-residue (2-methylpropanoyl)transferase] S-(3-methylbutanoyl)dihydrolipoyllysine (R04097, EC 2.3.1.168). Catalysed by 2-oxoisovalerate dehydrogenase E2 component (dihydrolipoyl transacylase): FOMMEDRAFT_140490.
4. Enzyme N6-(dihydrolipoyl)lysine => Enzyme N6-(lipoyl)lysine. Enzyme N6-(dihydrolipoyl)lysine + NAD+ <=> Enzyme N6-(lipoyl)lysine + NADH + H+ (R07618, EC 1.8.1.4). Catalysed by dihydrolipoyl dehydrogenase: FOMMEDRAFT_120573.
5. From the product of step 3: 3-Methylbutanoyl-CoA => 3-Methylcrotonyl-CoA. 3-Methylbutanoyl-CoA + FAD <=> 3-Methylcrotonyl-CoA + FADH2 (R04095, EC 1.3.8.4, 1.3.8.7). Catalysed by acyl-CoA dehydrogenase: FOMMEDRAFT_125712, FOMMEDRAFT_131175; isovaleryl-CoA dehydrogenase: FOMMEDRAFT_109454.
6. 3-Methylcrotonyl-CoA => 3-Methylglutaconyl-CoA. ATP + 3-Methylcrotonyl-CoA + HCO3- <=> ADP + Orthophosphate + 3-Methylglutaconyl-CoA (R04138, EC 6.4.1.4). Catalysed by 3-methylcrotonyl-CoA carboxylase alpha subunit: FOMMEDRAFT_114069; 3-methylcrotonyl-CoA carboxylase beta subunit: FOMMEDRAFT_114253.
7. 3-Methylglutaconyl-CoA <=> (S)-3-Hydroxy-3-methylglutaryl-CoA. Reaction R02085. No gene is listed for this step.
8. (S)-3-Hydroxy-3-methylglutaryl-CoA => Acetoacetate. (S)-3-Hydroxy-3-methylglutaryl-CoA <=> Acetyl-CoA + Acetoacetate (R01360, EC 4.1.3.4). Catalysed by hydroxymethylglutaryl-CoA lyase: FOMMEDRAFT_109091.

Further reactions
- 3-Methyl-2-oxobutanoic acid + Thiamin diphosphate => 2-Methyl-1-hydroxypropyl-ThPP. 3-Methyl-2-oxobutanoic acid + Thiamin diphosphate <=> 2-Methyl-1-hydroxypropyl-ThPP + CO2 (R07599, EC 1.2.4.4). Catalysed by 2-oxoisovalerate dehydrogenase E1 component subunit alpha: FOMMEDRAFT_23980; 2-oxoisovalerate dehydrogenase E1 component subunit beta: FOMMEDRAFT_157491.
- 2-Methyl-1-hydroxypropyl-ThPP + Enzyme N6-(lipoyl)lysine <=> [Dihydrolipoyllysine-residue (2-methylpropanoyl)transferase] S-(2-methylpropanoyl)dihydrolipoyllysine + Thiamin diphosphate (R07600, EC 1.2.4.4). Catalysed by 2-oxoisovalerate dehydrogenase E1 component subunit alpha: FOMMEDRAFT_23980; 2-oxoisovalerate dehydrogenase E1 component subunit beta: FOMMEDRAFT_157491.
- (S)-3-Methyl-2-oxopentanoic acid + Thiamin diphosphate => 2-Methyl-1-hydroxybutyl-ThPP. (S)-3-Methyl-2-oxopentanoic acid + Thiamin diphosphate <=> 2-Methyl-1-hydroxybutyl-ThPP + CO2 (R07603, EC 1.2.4.4). Catalysed by 2-oxoisovalerate dehydrogenase E1 component subunit alpha: FOMMEDRAFT_23980; 2-oxoisovalerate dehydrogenase E1 component subunit beta: FOMMEDRAFT_157491.
- Enzyme N6-(lipoyl)lysine + 2-Methyl-1-hydroxybutyl-ThPP => [Dihydrolipoyllysine-residue (2-methylpropanoyl)transferase] S-(2-methylbutanoyl)dihydrolipoyllysine + Thiamin diphosphate. 2-Methyl-1-hydroxybutyl-ThPP + Enzyme N6-(lipoyl)lysine <=> [Dihydrolipoyllysine-residue (2-methylpropanoyl)transferase] S-(2-methylbutanoyl)dihydrolipoyllysine + Thiamin diphosphate (R07604, EC 1.2.4.4). Catalysed by 2-oxoisovalerate dehydrogenase E1 component subunit alpha: FOMMEDRAFT_23980; 2-oxoisovalerate dehydrogenase E1 component subunit beta: FOMMEDRAFT_157491.
- [Dihydrolipoyllysine-residue (2-methylpropanoyl)transferase] S-(2-methylbutanoyl)dihydrolipoyllysine => (S)-2-Methylbutanoyl-CoA + Enzyme N6-(dihydrolipoyl)lysine. (S)-2-Methylbutanoyl-CoA + Enzyme N6-(dihydrolipoyl)lysine <=> CoA + [Dihydrolipoyllysine-residue (2-methylpropanoyl)transferase] S-(2-methylbutanoyl)dihydrolipoyllysine (R03174, EC 2.3.1.168). Catalysed by 2-oxoisovalerate dehydrogenase E2 component (dihydrolipoyl transacylase): FOMMEDRAFT_140490.
- (S)-2-Methylbutanoyl-CoA => 2-Methylbut-2-enoyl-CoA. (S)-2-Methylbutanoyl-CoA + Acceptor <=> 2-Methylbut-2-enoyl-CoA + Reduced acceptor (R03172, EC 1.3.8.5, 1.3.8.7). Catalysed by acyl-CoA dehydrogenase: FOMMEDRAFT_125712, FOMMEDRAFT_131175; short-chain 2-methylacyl-CoA dehydrogenase: FOMMEDRAFT_135127.
- 2-Methylbut-2-enoyl-CoA => (2S,3S)-3-Hydroxy-2-methylbutanoyl-CoA. (2S,3S)-3-Hydroxy-2-methylbutanoyl-CoA <=> 2-Methylbut-2-enoyl-CoA + H2O (R04204, EC 4.2.1.17). Catalysed by enoyl-CoA hydratase: FOMMEDRAFT_20514.
- 2-Methylacetoacetyl-CoA => Propanoyl-CoA + Acetyl-CoA. Propanoyl-CoA + Acetyl-CoA <=> CoA + 2-Methylacetoacetyl-CoA (R00927, EC 2.3.1.16). Catalysed by acetyl-CoA acyltransferase 1: FOMMEDRAFT_106236, FOMMEDRAFT_120897, FOMMEDRAFT_130452.
- Acetyl-CoA <=> Acetoacetyl-CoA. 2 Acetyl-CoA <=> CoA + Acetoacetyl-CoA (R00238, EC 2.3.1.16, 2.3.1.9). Catalysed by acetyl-CoA C-acetyltransferase: FOMMEDRAFT_126181; acetyl-CoA acyltransferase 1: FOMMEDRAFT_106236, FOMMEDRAFT_120897, FOMMEDRAFT_130452.
- Acetyl-CoA + Acetoacetyl-CoA => (S)-3-Hydroxy-3-methylglutaryl-CoA. (S)-3-Hydroxy-3-methylglutaryl-CoA + CoA <=> Acetyl-CoA + H2O + Acetoacetyl-CoA (R01978, EC 2.3.3.10). Catalysed by hydroxymethylglutaryl-CoA synthase: FOMMEDRAFT_117018.
- [Dihydrolipoyllysine-residue (2-methylpropanoyl)transferase] S-(2-methylpropanoyl)dihydrolipoyllysine => 2-Methylpropanoyl-CoA + Enzyme N6-(dihydrolipoyl)lysine. 2-Methylpropanoyl-CoA + Enzyme N6-(dihydrolipoyl)lysine <=> CoA + [Dihydrolipoyllysine-residue (2-methylpropanoyl)transferase] S-(2-methylpropanoyl)dihydrolipoyllysine (R02662, EC 2.3.1.168). Catalysed by 2-oxoisovalerate dehydrogenase E2 component (dihydrolipoyl transacylase): FOMMEDRAFT_140490.
- 2-Methylpropanoyl-CoA => 2-Methylprop-2-enoyl-CoA. 2-Methylpropanoyl-CoA + Acceptor <=> 2-Methylprop-2-enoyl-CoA + Reduced acceptor (R02661, EC 1.3.8.5, 1.3.8.7). Catalysed by acyl-CoA dehydrogenase: FOMMEDRAFT_125712, FOMMEDRAFT_131175; short-chain 2-methylacyl-CoA dehydrogenase: FOMMEDRAFT_135127.
- 2-Methylprop-2-enoyl-CoA => (S)-3-Hydroxyisobutyryl-CoA. 2-Methylprop-2-enoyl-CoA + H2O <=> (S)-3-Hydroxyisobutyryl-CoA (R04224, EC 4.2.1.17). Catalysed by enoyl-CoA hydratase: FOMMEDRAFT_20514.
- (S)-3-Hydroxyisobutyryl-CoA => (S)-3-Hydroxyisobutyrate. (S)-3-Hydroxyisobutyryl-CoA + H2O <=> CoA + (S)-3-Hydroxyisobutyrate (R05064, EC 3.1.2.4). Catalysed by 3-hydroxyisobutyryl-CoA hydrolase: FOMMEDRAFT_20975.
- (S)-3-Hydroxyisobutyrate <=> (S)-Methylmalonate semialdehyde. (S)-3-Hydroxyisobutyrate + NAD+ <=> (S)-Methylmalonate semialdehyde + NADH + H+ (R05066, EC 1.1.1.31). Catalysed by 3-hydroxyisobutyrate dehydrogenase: FOMMEDRAFT_17966; 3-hydroxyisobutyrate/3-hydroxypropionate dehydrogenase: FOMMEDRAFT_107760, FOMMEDRAFT_118118, FOMMEDRAFT_17459.
- (S)-Methylmalonate semialdehyde => Methylmalonate. (S)-Methylmalonate semialdehyde + NAD+ + H2O <=> Methylmalonate + NADH + H+ (R03869, EC 1.2.1.3). Catalysed by aldehyde dehydrogenase (NAD+): FOMMEDRAFT_105503, FOMMEDRAFT_147108, FOMMEDRAFT_19857, FOMMEDRAFT_21482, FOMMEDRAFT_89325; aldehyde dehydrogenase family 7 member A1: FOMMEDRAFT_109130.
- 3-Methylcrotonyl-CoA <=> 3-Hydroxyisovaleryl-CoA. 3-Hydroxyisovaleryl-CoA <=> 3-Methylcrotonyl-CoA + H2O (R04137, EC 4.2.1.17). Catalysed by enoyl-CoA hydratase: FOMMEDRAFT_20514.
- Acetoacetate <=> Acetoacetyl-CoA. Succinyl-CoA + Acetoacetate <=> Succinate + Acetoacetyl-CoA (R00410, EC 2.8.3.5). Catalysed by 3-oxoacid CoA-transferase: FOMMEDRAFT_141424.
- Acetoacetate => Acetoacetyl-CoA. ATP + Acetoacetate + CoA <=> AMP + Diphosphate + Acetoacetyl-CoA (R01357, EC 6.2.1.16). Catalysed by acetoacetyl-CoA synthetase: FOMMEDRAFT_125848, FOMMEDRAFT_18866.
- L-Valine <=> 3-Methyl-2-oxobutanoic acid. L-Valine + 2-Oxoglutarate <=> 3-Methyl-2-oxobutanoic acid + L-Glutamate (R01214, EC 2.6.1.42). Catalysed by branched-chain amino acid aminotransferase: FOMMEDRAFT_140109, FOMMEDRAFT_146435.
- 2-Methyl-3-oxopropanoate => Propanoyl-CoA. 2-Methyl-3-oxopropanoate + CoA + NAD+ <=> Propanoyl-CoA + CO2 + NADH + H+ (R00922, EC 1.2.1.27). Catalysed by malonate-semialdehyde dehydrogenase (acetylating) / methylmalonate-semialdehyde dehydrogenase: FOMMEDRAFT_146141.
- L-Isoleucine <=> (S)-3-Methyl-2-oxopentanoic acid. L-Isoleucine + 2-Oxoglutarate <=> (S)-3-Methyl-2-oxopentanoic acid + L-Glutamate (R02199, EC 2.6.1.42). Catalysed by branched-chain amino acid aminotransferase: FOMMEDRAFT_140109, FOMMEDRAFT_146435.

This pathway is Valine, leucine and isoleucine degradation - Fomitiporia mediterranea.
KEGG pathway fme00280
Class: Metabolism > Amino acid metabolism
